One subsystem of EMBL GEMs Flavobacterium xueshanense CGMCC 1 9227, a genome-scale metabolic model of Flavobacterium xueshanense CGMCC 1 9227: 7 reactions and 8 genes.
The model file names no subsystems; reactions are grouped by the subsystem or pathway that their identifiers have in BiGG, VMH, KEGG or MetaCyc, so a group may be only a fragment of its pathway.

reaction | equation | compartment | EC | gene rule | PMID
Acetate kinase | Acetate + ATP <=> Acetyl phosphate + ADP | cytosol | 2.7.2.15 | WP_091202714.1 or WP_091207246.1 | -
Phosphotransacetylase | Acetyl-CoA + Phosphate <=> Acetyl phosphate + CoA | cytosol | 2.3.1.8 | WP_091207249.1 | -
Acetyl-CoA synthetase | Acetate + ATP + CoA => Acetyl-CoA + AMP + Diphosphate | cytosol | 6.2.1.1 | WP_091204339.1 or WP_091204995.1 | -
Succinyl-CoA:acetate CoA transferase | Acetate + Succinyl-CoA <=> Acetyl-CoA + Succinate | cytosol | 2.8.3.18 | WP_091207676.1 | -
Aldose reductase (acetol) | Acetol + H+ + NADPH => (S)-Propane-1,2-diol + NADP+ | cytosol | - | - | -
(S)-Malate:(acceptor) oxidoreductase | FAD + L-Malate => FADH2 + Oxaloacetate | cytosol | 1.1.5.4 | WP_091208418.1 | -
D-lactate dehydrogenase | D-Lactate + NAD+ <=> H+ + NADH + Pyruvate | cytosol | 1.1.1.28 | WP_091204811.1 | -

Genes: WP_091202714.1, WP_091207246.1, WP_091204339.1, WP_091204995.1, WP_091208418.1, WP_091204811.1, WP_091207249.1, WP_091207676.1

Subsystem: Pyruvate metabolism